Carbohydrate metabolism > nucleotide sugar biosynthesis > GDP-L-fucose biosynthesis > de novo biosynthesis > GDP-L-fucose synthase
Spirodela polyrhiza, MapMan bin assignment (PLAZA 5.0)

Identifier: 3.13.2.1.2
Parent bin: Carbohydrate metabolism > nucleotide sugar biosynthesis > GDP-L-fucose biosynthesis > de novo biosynthesis

Genes assigned to this bin (1):
- Spipo12G0050600
